Organism: Selenihalanaerobacter shriftii. Proteins placed by automatic annotation (unreviewed entries).

Member: N-acetylglucosaminyldiphosphoundecaprenol N-acetyl-beta-D-mannosaminyltransferase (EC 2.4.1.187). Genes: SAMN02745118_00816 (A0A1T4KK41)
  UDP-N-acetyl-alpha-D-mannosamine + N-acetyl-alpha-D-glucosaminyl-di-trans,octa-cis-undecaprenyl diphosphate = N-acetyl-beta-D-mannosaminyl-(1->4)-N-acetyl-alpha-D-glucosaminyl di-trans,octa-cis-undecaprenyl diphosphate + UDP + H(+) [RHEA:16053]

Pathway: teichoic acid biosynthesis (cell wall biogenesis) in Selenihalanaerobacter shriftii.
